One subsystem of Minicystis-rosea (paromita98/RECONSTRUCTION-OF-GENOME-SCALE-METABOLIC-MODEL), a genome-scale metabolic model of Minicystis rosea: 3 reactions and 1 gene.

1. UDPglucose 4-epimerase, EC 5.1.3.2
   UDP-glucose <=> UDP-galactose  (cytosol)
   Genes: NZ_CP016211_1_6254074_6255045

2. UDP-N-acetyl-D-glucosamine 4-epimerase, EC 5.1.3.2
   UDP-N-acetylglucosamine <=> UDP-N-acetyl-D-galactosamine  (cytosol)
   Genes: NZ_CP016211_1_6254074_6255045

3. dTDPglucose 4-epimerase, EC 5.1.3.2
   dTDPglucose <=> dTDP-galactose  (cytosol)
   Genes: NZ_CP016211_1_6254074_6255045

Subsystem: mycolyl-arabinogalactan-peptidoglycan complex biosynthesis